Glycogen biosynthesis in Dothistroma septosporum NZE10

Class: Glycan biosynthesis. Proteins placed by automatic annotation (unreviewed entries).

Member: glycogen(starch) synthase (EC 2.4.1.11). Genes: DOTSEDRAFT_72569 (M2XL53)
  [(1->4)-alpha-D-glucosyl](n) + UDP-alpha-D-glucose = [(1->4)-alpha-D-glucosyl](n+1) + UDP + H(+) [RHEA:18549]
Other members. Genes: DOTSEDRAFT_42205 (N1PZS8)
